Phospholipid metabolism in Agromyces intestinalis

Class: Lipid metabolism. Proteins placed by automatic annotation (unreviewed entries).

Other members. Genes: FLP10_01365 (A0A5C1YAL2), pgsA (FLP10_01870, A0A5C1YBB6)
